# M6PR
Organism: Macaca mulatta

Ligands in cell-cell communication lists:
1. IGF2: listed by ConnectomeDB2025; inferred from the human pair; PMID 2963812
2. PSAP: listed by ConnectomeDB2025; inferred from the human pair; PMID 9707421